Riboflavin biosynthesis in Paenibacillus lutimineralis

Class: Cofactor biosynthesis. Proteins placed by automatic annotation (unreviewed entries).

Sub-pathway: 2-hydroxy-3-oxobutyl phosphate from D-ribulose 5-phosphate
Step 1 of 1: 3,4-dihydroxy-2-butanone-4-phosphate synthase (EC 4.1.99.12); GTP cyclohydrolase II (EC 3.5.4.25). Genes: ribBA (EI981_10110, A0A3S9UWR6)
  D-ribulose 5-phosphate = (2S)-2-hydroxy-3-oxobutyl phosphate + formate + H(+) [RHEA:18457]
  GTP + 4 H2O = 2,5-diamino-6-hydroxy-4-(5-phosphoribosylamino)-pyrimidine + formate + 2 phosphate + 3 H(+) [RHEA:23704]

Sub-pathway: 5-amino-6-(D-ribitylamino)uracil from GTP
Step 2 of 4: diaminohydroxyphosphoribosylaminopyrimidine deaminase (EC 3.5.4.26); 5-amino-6-(5-phosphoribosylamino)uracil reductase (EC 1.1.1.193). Genes: ribD (EI981_10100, A0A3S9UWS3)
  2,5-diamino-6-hydroxy-4-(5-phosphoribosylamino)-pyrimidine + H2O + H(+) = 5-amino-6-(5-phospho-D-ribosylamino)uracil + NH4(+) [RHEA:21868]
  5-amino-6-(5-phospho-D-ribitylamino)uracil + NADP(+) = 5-amino-6-(5-phospho-D-ribosylamino)uracil + NADPH + H(+) [RHEA:17845]

Sub-pathway: riboflavin from 2-hydroxy-3-oxobutyl phosphate and 5-amino-6-(D-ribitylamino)uracil
Step 1 of 2: 6,7-dimethyl-8-ribityllumazine synthase (EC 2.5.1.78). Genes: ribH (EI981_10115, A0A3Q9IAG2)
  (2S)-2-hydroxy-3-oxobutyl phosphate + 5-amino-6-(D-ribitylamino)uracil = 6,7-dimethyl-8-(1-D-ribityl)lumazine + phosphate + 2 H2O + H(+) [RHEA:26152]
